Phosphatidylcholine biosynthesis in Semnornis frantzii

Class: Phospholipid metabolism. Proteins placed by automatic annotation (unreviewed entries).

Sub-pathway: phosphatidylcholine from phosphocholine
Step 1 of 2: choline-phosphate cytidylyltransferase (EC 2.7.7.15). Genes: Pcyt1a (SEMFRA_R08843, A0A7L2IWM9), Pcyt1b (SEMFRA_R06202, A0A7L2IYV5)
  phosphocholine + CTP + H(+) = CDP-choline + diphosphate [RHEA:18997]
